MapMan bin: RNA processing > organelle machinery > post-transcriptional gene expression regulation > plastidial mRNA processing factor (DG1)
Species: Lupinus albus
Database: MapMan bin assignment (PLAZA 5.0)
Identifier: 16.11.5.11
Parent bin: RNA processing > organelle machinery > post-transcriptional gene expression regulation

Genes assigned to this bin (2):
- Lalb_Chr04g0261651
- Lalb_Chr05g0225851
